# Vesicle trafficking > retrograde trafficking > Coat protein I (COPI) coatomer machinery > coat protein complex

Organism: Physcomitrium patens
Source: MapMan bin assignment (MapMan store resource 542)

Vesicle trafficking > retrograde trafficking > Coat protein I (COPI) coatomer machinery > coat protein complex > subunit alpha (3):
- pp3c11_12600v3.1
- pp3c1_12990v3.1
- pp3c2_24120v3.1

Vesicle trafficking > retrograde trafficking > Coat protein I (COPI) coatomer machinery > coat protein complex > subunit beta2 (3):
pp3c11_8520v3.1 pp3c14_8280v3.1 pp3c2_1810v3.1

Vesicle trafficking > retrograde trafficking > Coat protein I (COPI) coatomer machinery > coat protein complex > subunit epsilon (3):
pp3c16_16890v3.1 pp3c27_2170v3.1 pp3c6_18240v3.1

Vesicle trafficking > retrograde trafficking > Coat protein I (COPI) coatomer machinery > coat protein complex > cargo adaptor F-subcomplex (14):
- pp3c12_7940v3.1
- pp3c16_12310v3.1
- pp3c20_16550v3.1
- pp3c23_8750v3.1
- pp3c24_4890v3.1
- pp3c24_8180v3.1
- pp3c25_10770v3.1
- pp3c27_4930v3.1
- pp3c4_17280v3.1
- pp3c5_5240v3.1
- pp3c6_720v3.1
- pp3c7_8430v3.1
- pp3c8_6980v3.1
- pp3c8_9870v3.1

Identifier: 22.2.1.1
Parent bin: Vesicle trafficking > retrograde trafficking > Coat protein I (COPI) coatomer machinery
Child terms with annotated genes: Vesicle trafficking > retrograde trafficking > Coat protein I (COPI) coatomer machinery > coat protein complex > subunit alpha (3); Vesicle trafficking > retrograde trafficking > Coat protein I (COPI) coatomer machinery > coat protein complex > subunit beta2 (3); Vesicle trafficking > retrograde trafficking > Coat protein I (COPI) coatomer machinery > coat protein complex > subunit epsilon (3); Vesicle trafficking > retrograde trafficking > Coat protein I (COPI) coatomer machinery > coat protein complex > cargo adaptor F-subcomplex (14)
